MapMan bin: Cellular respiration > tricarboxylic acid cycle > fumarase
Species: Petunia axillaris
Database: MapMan bin assignment (PLAZA 5.0)
Identifier: 2.3.7
Parent bin: Cellular respiration > tricarboxylic acid cycle

Genes assigned to this bin (2):
- Peaxi162Scf00001g00341
- Peaxi162Scf00362g01196
